Nitrogen metabolism - Dechloromonas denitrificans
KEGG pathway dden00910
Organism: Dechloromonas denitrificans (Prokaryotes > Bacteria > Betaproteobacteria > Dechloromonas)
Genes are placed on KEGG's reference pathway by orthology. The organism may not use every step.
Class: Metabolism > Energy metabolism

[Denitrification, nitrate => nitrogen (module M00529, complete in this genome)]
1. Nitrate <=> Nitrite. Nitrite + Acceptor + H2O <=> Nitrate + Reduced acceptor (R00798, EC 1.7.99.-). Catalysed by assimilatory nitrate reductase catalytic subunit: KI615_17855; nitrate reductase (cytochrome): napA (KI615_03670); nitrate reductase (cytochrome), electron transfer subunit: KI615_03675.
  Alternative to step 1: Nitrate => Nitrite. 2 Ferrocytochrome + Nitrate <=> 2 Ferricytochrome + Nitrite + H2O (R03071, EC 1.9.6.1). Catalysed by nitrate reductase (cytochrome): napA.
2. Nitrite => Nitric oxide. Nitric oxide + H2O + Ferricytochrome c <=> Nitrite + Ferrocytochrome c + H+ (R00783, EC 1.7.2.1). Catalysed by nitrite reductase (NO-forming) / hydroxylamine reductase: KI615_06390, KI615_16325. Alternatively: Nitric oxide + H2O + Oxidized azurin <=> Nitrite + Reduced azurin + H+ (R00785, EC 1.7.2.1). Catalysed by nitrite reductase (NO-forming) / hydroxylamine reductase: KI615_06390, KI615_16325.
3. Nitric oxide => Nitrous oxide. 2 Nitric oxide + 2 Ferrocytochrome c + 2 H+ <=> Nitrous oxide + 2 Ferricytochrome c + H2O (R00294, EC 1.7.2.5). Catalysed by nitric oxide reductase subunit C: KI615_06605; nitric oxide reductase subunit B: KI615_06600.
4. Nitrous oxide => Nitrogen. Nitrogen + 2 Ferricytochrome c + H2O <=> Nitrous oxide + 2 Ferrocytochrome c + 2 H+ (R02804, EC 1.7.2.4). Catalysed by nitrous-oxide reductase: nosZ (KI615_09455), nosZ (KI615_09475).

[Assimilatory nitrate reduction, nitrate => ammonia (module M00531, complete in this genome)]
1. Nitrate <=> Nitrite. Reaction R00798 (KI615_17855, napA, KI615_03675), as in step 1 of module M00529.
2. Nitrite => Ammonia. Ammonia + 3 NAD+ + 2 H2O <=> Nitrite + 3 NADH + 3 H+ (R00787, EC 1.7.1.4). Catalysed by nitrite reductase [NAD(P)H] small subunit: nirD (KI615_17840); nitrite reductase [NAD(P)H] large subunit: nirB (KI615_17845). Alternatively: Ammonia + 3 NADP+ + 2 H2O <=> Nitrite + 3 NADPH + 3 H+ (R00789, EC 1.7.1.4). Catalysed by nitrite reductase [NAD(P)H] small subunit: nirD; nitrite reductase [NAD(P)H] large subunit: nirB.

[Further reactions]
  Nitrogen => Ammonia. 16 ATP + Nitrogen + 8 Reduced ferredoxin + 8 H+ + 16 H2O <=> 16 Orthophosphate + 16 ADP + 8 Oxidized ferredoxin + 2 Ammonia + Hydrogen (R05185, EC 1.18.6.1). Catalysed by nitrogenase molybdenum-iron protein alpha chain: nifD (KI615_08635); nitrogenase iron protein NifH: nifH (KI615_08640); nitrogenase molybdenum-iron protein beta chain: nifK (KI615_08630).
  Ammonia => L-Glutamine. ATP + L-Glutamate + Ammonia <=> ADP + Orthophosphate + L-Glutamine (R00253, EC 6.3.1.2). Catalysed by glutamine synthetase: glnA (KI615_02510).
  L-Glutamate <=> Ammonia. L-Glutamate + NADP+ + H2O <=> 2-Oxoglutarate + Ammonia + NADPH + H+ (R00248, EC 1.4.1.13, 1.4.1.4). Catalysed by glutamate dehydrogenase (NADP+): gdhA (KI615_10485); glutamate synthase (NADPH) large chain: gltB (KI615_01285); glutamate synthase (NADPH) small chain: KI615_01290.
  L-Glutamine => L-Glutamate. 2 L-Glutamate + NADP+ <=> L-Glutamine + 2-Oxoglutarate + NADPH + H+ (R00114, EC 1.4.1.13). Catalysed by glutamate synthase (NADPH) large chain: gltB; glutamate synthase (NADPH) small chain: KI615_01290.
  CO2 => HCO3-. HCO3- + H+ <=> CO2 + H2O (R10092, EC 4.2.1.1). Catalysed by carbonic anhydrase: KI615_00370, can (KI615_00480); carbonic anhydrase: KI615_08895.
  Hydroxylamine => Ammonia. Ammonia + NAD+ + H2O <=> Hydroxylamine + NADH + H+ (R00143, EC 1.7.99.1). Catalysed by nitrite reductase (NO-forming) / hydroxylamine reductase: KI615_06390, KI615_16325.
  2-Nitropropane => Nitrite. Ethylnitronate + Oxygen + Reduced FMN <=> Acetaldehyde + Nitrite + FMN + H2O (R00025, EC 1.13.12.16). Catalysed by nitronate monooxygenase: KI615_06930, KI615_09305.

[Other genes on the map]
  KI615_17770: ABC transporter substrate-binding protein [K15576]
  ntrB (KI615_17765): nitrate ABC transporter permease [K15577]
  KI615_17760: ABC transporter ATP-binding protein [K15578; EC 7.3.2.4]

[Modules complete in this genome]
  Denitrification, nitrate => nitrogen (M00529)
  Assimilatory nitrate reduction, nitrate => ammonia (M00531)
  Nitrogen fixation, nitrogen => ammonia (M00175)
